L-phenylalanine degradation in Janthinobacterium psychrotolerans

Class: Amino-acid degradation. Proteins placed by automatic annotation (unreviewed entries).

Sub-pathway: acetoacetate and fumarate from L-phenylalanine
Step 4 of 6: homogentisate 1,2-dioxygenase (EC 1.13.11.5). Genes: hmgA (ASR47_10365, A0A1A7C9A5)
  homogentisate + O2 = 4-maleylacetoacetate + H(+) [RHEA:15449]
